Organism: Jeotgalibaca dankookensis. Proteins placed by automatic annotation (unreviewed entries).

Sub-pathway: phosphatidylglycerol from CDP-diacylglycerol
Step 1 of 2: CDP-diacylglycerol--glycerol-3-phosphate 1-phosphatidyltransferase (EC 2.7.8.5). Genes: pgsA (BW727_100622, A0A1S6IN83), pgsA2 (BW727_101512, A0A1S6IQS6)
  a CDP-1,2-diacyl-sn-glycerol + sn-glycerol 3-phosphate = a 1,2-diacyl-sn-glycero-3-phospho-(1'-sn-glycero-3'-phosphate) + CMP + H(+) [RHEA:12593]

Pathway: phosphatidylglycerol biosynthesis (phospholipid metabolism) in Jeotgalibaca dankookensis.
